Tyrosine metabolism - Thermoanaerobacterium xylanolyticum
KEGG pathway txy00350
Organism: Thermoanaerobacterium xylanolyticum (Prokaryotes > Bacteria > Clostridia > Thermoanaerobacterium)
Genes are placed on KEGG's reference pathway by orthology. The organism may not use every step.
Class: Metabolism > Amino acid metabolism

Reactions
- L-Tyrosine <=> 3-(4-Hydroxyphenyl)pyruvate. L-Tyrosine + 2-Oxoglutarate <=> 3-(4-Hydroxyphenyl)pyruvate + L-Glutamate (R00734, EC 2.6.1.1, 2.6.1.9). Catalysed by aspartate aminotransferase: Thexy_1256, Thexy_0848; histidinol-phosphate aminotransferase: Thexy_0447.
- 3-(4-Hydroxyphenyl)pyruvate <=> 2-Hydroxy-3-(4-hydroxyphenyl)propenoate (R03342, EC 5.3.2.1). Catalysed by phenylpyruvate tautomerase: Thexy_1717.
- 3,4-Dihydroxyphenylethyleneglycol <=> 3,4-Dihydroxymandelaldehyde. 3,4-Dihydroxyphenylethyleneglycol + NAD+ <=> 3,4-Dihydroxymandelaldehyde + NADH + H+ (R04880, EC 1.1.1.1). Catalysed by alcohol dehydrogenase: Thexy_0372; acetaldehyde dehydrogenase / alcohol dehydrogenase: Thexy_2316.
